UDP-alpha-D-glucuronate biosynthesis in Aporhodopirellula rubra

Class: Nucleotide-sugar biosynthesis. Proteins placed by automatic annotation (unreviewed entries).

Sub-pathway: UDP-alpha-D-glucuronate from UDP-alpha-D-glucose
Step 1 of 1: UDP-glucose 6-dehydrogenase (EC 1.1.1.22). Genes: FHS27_000506 (A0A7W5DV29)
  UDP-alpha-D-glucose + 2 NAD(+) + H2O = UDP-alpha-D-glucuronate + 2 NADH + 3 H(+) [RHEA:23596]
